# RNA biosynthesis > transcriptional regulation > AP2/ERF  transcription factor superfamily > transcription factor (DREB)

Organism: Aquilegia oxysepala
Source: MapMan bin assignment (PLAZA 5.0)

Genes assigned to this bin (28):
Aqoxy1G01292, Aqoxy1G03682, Aqoxy1G04025, Aqoxy2G00784, Aqoxy2G01363, Aqoxy2G01364, Aqoxy2G03858, Aqoxy4G01198, Aqoxy4G02877, Aqoxy5G00846, Aqoxy5G01181, Aqoxy5G03817, Aqoxy5G03984, Aqoxy5G04204, Aqoxy6G00592, Aqoxy6G00593, Aqoxy6G01252, Aqoxy6G02917, Aqoxy7G00458, Aqoxy7G00459, Aqoxy7G00460, Aqoxy7G00461, Aqoxy7G00701, Aqoxy7G00997, Aqoxy7G01003,
Aqoxy7G01486, Aqoxy7G01671, Aqoxy7G03967

Identifier: 15.5.7.2
Parent bin: RNA biosynthesis > transcriptional regulation > AP2/ERF  transcription factor superfamily
